7,8-dihydroneopterin triphosphate biosynthesis in Pseudoalteromonas denitrificans DSM 6059

Class: Cofactor biosynthesis. Proteins placed by automatic annotation (unreviewed entries).

Sub-pathway: 7,8-dihydroneopterin triphosphate from GTP
Step 1 of 1: GTP cyclohydrolase I (EC 3.5.4.16). Genes: folE (SAMN02745724_02628, A0A1I1MGJ6), folE2 (SAMN02745724_04686, A0A1I1STY2)
  GTP + H2O = 7,8-dihydroneopterin 3'-triphosphate + formate + H(+) [RHEA:17473]
